EMBL GEMs Brachybacterium phenoliresistens W13A50: TCA cycle
Organism: Brachybacterium phenoliresistens W13A50
3 reactions and 4 genes.
The model file names no subsystems; reactions are grouped by the subsystem or pathway that their identifiers have in BiGG, VMH, KEGG or MetaCyc, so a group may be only a fragment of its pathway.

reaction | equation | compartment | EC | gene rule | PMID
Pyruvate carboxylase | ATP + Bicarbonate + Pyruvate => ADP + H+ + Oxaloacetate + Phosphate | cytosol | 6.4.1.1 | WP_038370324.1 | -
Pyruvate dehydrogenase (dihydrolipoamide dehydrogenase) reversible | Nicotinamide adenine dinucleotide + Dihydrolipoamide => H+ + Nicotinamide adenine dinucleotide - reduced + Lipoamide | cytosol | 1.8.1.4 | WP_038370153.1 or (WP_084148217.1 and WP_084148498.1) | -
Oxoglutarate dehydrogenase (lipoamide) | 2-Oxoglutarate + H+ + Lipoamide <=> CO2 + S Succinyldihydrolipoamide | cytosol | 1.2.4.2 | - | -

Genes: WP_038370324.1, WP_038370153.1, WP_084148217.1, WP_084148498.1